# Nitrogen metabolism - Sphingopyxis alaskensis
KEGG pathway sal00910
Organism: Sphingopyxis alaskensis (Prokaryotes > Bacteria > Alphaproteobacteria > Sphingopyxis)
The steps and any description are KEGG's general ones. This genome's genes are matched to them by orthology.
Class: Metabolism > Energy metabolism

The biological process of the nitrogen cycle is a complex interplay among different microorganisms catalyzing different reactions, where nitrogen is found in various oxidation states ranging from +5 in nitrate to -3 in ammonia. The core nitrogen cycle involves four reduction pathways and two oxidation pathways. Nitrogen fixation is the process of reducing atmospheric molecular nitrogen to ammonia, a biologically useful reduced form incorporated into amino acids and other vital compounds. The ability of fixing atmospheric nitrogen by the nitrogenase enzyme complex is present in restricted prokaryotes (diazotrophs). The other reduction pathways are assimilatory nitrate reduction and dissimilatory nitrate reduction both for conversion to ammonia, and denitrification. Denitrification is a respiration in which nitrate or nitrite is reduced as a terminal electron acceptor under low oxygen or anoxic conditions, producing gaseous nitrogen compounds (N2, NO and N2O) to the atmosphere. The two oxidation pathways are nitrification and anaerobic ammonium oxidation (anammox). Nitrification is the oxidation of ammonia (NH3) with oxygen into nitrite followed by the oxidation of nitrite into nitrate. The first step is performed by ammonia-oxidizing microorganisms (e.g., Nitrosomonas and Nitrosococcus) and the second step by nitrite-oxidizing microorganisms (e.g., Nitrobacter). Anammox is a biochemical process of oxidizing ammonium (NH4+) into dinitrogen gas (N2) using nitrite as an electron acceptor. It occurs in the anammoxosome, a membrane bound compartment inside the cytoplasm, of anammox bacteria (e.g., Planctomycetes).

Assimilatory nitrate reduction, nitrate => ammonia (module M00531, complete in this genome):
1. Nitrate <=> Nitrite. Nitrite + Acceptor + H2O <=> Nitrate + Reduced acceptor (R00798, EC 1.7.99.-). Catalysed by assimilatory nitrate reductase catalytic subunit: Sala_1268.
2. Nitrite => Ammonia. Ammonia + 3 NAD+ + 2 H2O <=> Nitrite + 3 NADH + 3 H+ (R00787, EC 1.7.1.4). Catalysed by nitrite reductase [NAD(P)H] small subunit: Sala_1267; nitrite reductase [NAD(P)H] large subunit: Sala_1266. Alternatively: Ammonia + 3 NADP+ + 2 H2O <=> Nitrite + 3 NADPH + 3 H+ (R00789, EC 1.7.1.4). Catalysed by nitrite reductase [NAD(P)H] small subunit: Sala_1267; nitrite reductase [NAD(P)H] large subunit: Sala_1266.

Further reactions:
  Ammonia => L-Glutamine. ATP + L-Glutamate + Ammonia <=> ADP + Orthophosphate + L-Glutamine (R00253, EC 6.3.1.2). Catalysed by glutamine synthetase: Sala_0149, Sala_1118, Sala_1121.
  L-Glutamate <=> Ammonia. L-Glutamate + NAD+ + H2O <=> 2-Oxoglutarate + Ammonia + NADH + H+ (R00243, EC 1.4.1.2). Catalysed by glutamate dehydrogenase: Sala_2258.
  L-Glutamate <=> Ammonia. L-Glutamate + NADP+ + H2O <=> 2-Oxoglutarate + Ammonia + NADPH + H+ (R00248, EC 1.4.1.13, 1.4.1.4). Catalysed by glutamate dehydrogenase (NADP+): Sala_2771; glutamate synthase (NADPH) large chain: Sala_2140; glutamate synthase (NADPH) small chain: Sala_2138.
  L-Glutamine => L-Glutamate. 2 L-Glutamate + NADP+ <=> L-Glutamine + 2-Oxoglutarate + NADPH + H+ (R00114, EC 1.4.1.13). Catalysed by glutamate synthase (NADPH) large chain: Sala_2140; glutamate synthase (NADPH) small chain: Sala_2138.
  CO2 => HCO3-. HCO3- + H+ <=> CO2 + H2O (R10092, EC 4.2.1.1). Catalysed by carbonic anhydrase: Sala_1282.
  2-Nitropropane => Nitrite. Ethylnitronate + Oxygen + Reduced FMN <=> Acetaldehyde + Nitrite + FMN + H2O (R00025, EC 1.13.12.16). Catalysed by nitronate monooxygenase: Sala_0922, Sala_0857, Sala_1009.
  Nitrile => Ammonia. Nitrile + 2 H2O <=> Carboxylate + Ammonia (R00540, EC 3.5.5.1). Catalysed by nitrilase: Sala_1388.

Other genes on the map:
  Sala_1264: major facilitator superfamily MFS_1 [K02575]

Modules complete in this genome:
  Assimilatory nitrate reduction, nitrate => ammonia (M00531)
